Ammonia assimilation cycle

Organism: Sesamum indicum
Source: Plant Reactome R-SIN-1119443; GO: ammonia assimilation cycle (GO:0019676)

Inferred computationally, by protein orthology, from the curated rice pathway; names of forms and residue numbers follow that pathway's proteins.

Part of: Inorganic nutrients metabolism

Steps, following the curated links (steps without a link are placed after those that make their inputs):

1. Formation of L-Gln from L-Glu in plastid
Inputs: ATP + L-Glu + NH3
Outputs: ADP + L-Gln + Pi
Location: plastid stroma
Catalysed by: LOC105156948, glutamine synthetase activity (EC 6.3.1.2)
Where:
  L-Glu = L-glutamate(1-)
  L-Gln = L-glutamine zwitterion
Leads to: step 2, step 3

2. Conversion of L-Gln to L-Glu catalyzed by NADH-GOGAT
Inputs: NADH + H+ + 2OG + L-Gln
Outputs: NAD+ + L-Glu
Location: plastid stroma
Catalysed by: SIN_1016432 [chloroplast stroma], glutamate synthase (NADH) activity (EC 1.4.1.14)
Where:
  2OG = 2-oxoglutarate(2-)

3. Conversion of L-Gln to L-Glu catalyzed by Fd-GOGAT
Inputs: 2OG + a reduced ferredoxin + L-Gln
Outputs: an oxidized ferredoxin + L-Glu
Location: plastid stroma
Catalysed by: SIN_1018697 [chloroplast stroma], glutamate synthase (ferredoxin) activity (EC 1.4.7.1)

4. Formation of L-Gln from L-Glu in cytosol
Inputs: NH3 + ATP + L-Glu
Outputs: ADP + L-Gln + Pi
Location: cytosol
Catalysed by: glutamate-ammonia ligase, glutamine synthetase activity (EC 6.3.1.2)
Where:
  glutamate-ammonia ligase = any of Homologues of glutamate-ammonia ligase, SIN_1022057
  Homologues of glutamate-ammonia ligase = any of LOC105165713, LOC105167750
Leads on, in another pathway, to: L-glutamine+2-oxaloglutarate+ 2 reduced ferredoxins->2 L-glutamate+2 oxidized ferredoxins (in Glutamate biosynthesis V); glutamate synthesis (NADH dependent) plastidic (in Glutamate biosynthesis IV)

Members (6): LOC105156948, LOC105165713, LOC105167750, SIN_1016432, SIN_1018697, SIN_1022057